Anaplerotic Reactions in Vibrio coralliilyticus OCN014
Subsystem of EMBL GEMs Vibrio coralliilyticus OCN014, a genome-scale metabolic model of Vibrio coralliilyticus OCN014. It holds 7 reactions and 11 genes.
The model file names no subsystems; reactions are grouped by the subsystem or pathway that their identifiers have in BiGG, VMH, KEGG or MetaCyc, so a group may be only a fragment of its pathway.

1. Isocitrate lyase (ICL), EC 4.1.3.1
   Isocitrate => Glyoxylate + Succinate  (cytosol)
   Genes: WP_038513276.1

2. Malate synthase (MALS), EC 2.3.3.9
   Acetyl-CoA + Glyoxylate + H2O => CoA + H+ + L-Malate  (cytosol)
   Genes: P6988_RS18430 or WP_038513279.1

3. Malic enzyme (NAD) (ME1), EC 1.1.1.39
   L-Malate + NAD+ => CO2 + NADH + Pyruvate  (cytosol)
   Genes: WP_006958916.1 or P6988_RS01865

4. Inorganic diphosphatase (PPA), EC 3.6.1.1
   H2O + Diphosphate => H+ + 2 Phosphate  (cytosol)
   Genes: P6988_RS08785 or WP_038509400.1 or WP_038509626.1 or WP_038513260.1

5. Inorganic triphosphatase (PPA2), EC 3.6.1.25
   H2O + Inorganic triphosphate => H+ + Phosphate + Diphosphate  (cytosol)
   Genes: WP_038509626.1 or WP_038513260.1

6. Phosphoenolpyruvate carboxylase (PPC), EC 4.1.1.31
   CO2 + H2O + Phosphoenolpyruvate => H+ + Oxaloacetate + Phosphate  (cytosol)
   Genes: WP_038514919.1

7. Phosphoenolpyruvate carboxykinase (PPCK), EC 4.1.1.49
   ATP + Oxaloacetate => ADP + CO2 + Phosphoenolpyruvate  (cytosol)
   Genes: WP_038514135.1

Genes: WP_038513276.1, P6988_RS18430, WP_038513279.1, WP_006958916.1, P6988_RS01865, P6988_RS08785, WP_038509400.1, WP_038509626.1, WP_038513260.1, WP_038514919.1, WP_038514135.1